LPERR04G20430 targets (part 2 of 3)
Leersia perrieri, PlantRegMap

Method: promoter motif matches that lie in conserved elements or pass the FunTFBS conservation filter

Targets with a motif in a conserved element, continued:
LPERR04G11870, LPERR07G23420, LPERR01G25400, LPERR05G15970, LPERR01G10500, LPERR02G17100, LPERR05G12980, LPERR11G07000, LPERR06G14170, LPERR02G14480, LPERR06G04340, LPERR03G05200, LPERR06G03160, LPERR12G13700, LPERR02G20890, LPERR08G08450, LPERR02G01680, LPERR03G08130, LPERR03G12150, LPERR03G06750, LPERR02G24060, LPERR03G33840, LPERR02G29540, LPERR05G18860, LPERR07G17830,
LPERR01G37400, LPERR12G04470, LPERR06G03300, LPERR10G00200, LPERR12G14800, LPERR06G04250, LPERR05G01090, LPERR02G27640, LPERR02G18850, LPERR10G12250, LPERR08G00460, LPERR03G10210, EPlLPEG00000001878, LPERR08G05000, LPERR07G21960, LPERR01G14240, LPERR05G14770, LPERR07G03920, LPERR05G17710, LPERR06G22660, LPERR04G15600, LPERR09G09570, LPERR04G07200, LPERR01G02860, LPERR12G07400,
LPERR10G09420, LPERR07G04430, LPERR06G15640, LPERR09G15940, LPERR03G05940, LPERR04G07300, LPERR03G33630, LPERR03G15010, LPERR12G09790, LPERR08G06840, LPERR02G11590, LPERR07G06710, LPERR09G13340, LPERR07G21770, LPERR01G39860, LPERR07G18850, LPERR10G13030, LPERR04G00820, LPERR07G15470, LPERR11G14650, LPERR02G20970, LPERR03G00460, LPERR01G29730, LPERR06G20910, LPERR02G23730,
LPERR01G21400, LPERR08G20350, LPERR08G05720, LPERR06G00020, LPERR08G01550, LPERR01G07120, LPERR09G14390, LPERR09G06930, LPERR05G07860, LPERR06G16820, LPERR10G03820, LPERR01G03130, LPERR01G06590, LPERR05G01410, LPERR03G07360, LPERR09G00640, LPERR01G25990, LPERR02G06750, LPERR06G06940, LPERR04G07810, LPERR02G26180, LPERR03G35040, LPERR02G26360, LPERR10G04570, LPERR12G08200,
LPERR05G17260, LPERR02G03740, LPERR02G29010, LPERR07G03410, LPERR09G00860, LPERR09G13200, LPERR11G02770, LPERR01G39100, LPERR08G14270, LPERR03G14160, LPERR10G12320, LPERR03G35680, LPERR04G23680, LPERR11G13180, LPERR03G10690, LPERR03G26220, LPERR02G00900, LPERR12G16490, LPERR09G13990, LPERR01G04370, LPERR01G36700, LPERR02G22350, LPERR04G04460, LPERR08G20620, LPERR05G04460,
LPERR03G10100, LPERR04G21970, LPERR03G32300, LPERR01G36000, LPERR02G18140, LPERR02G31900, LPERR02G20760, LPERR03G15230, LPERR03G06450, LPERR04G12810, LPERR11G12470, LPERR08G20310, LPERR07G04550, LPERR04G16960, LPERR06G06790, LPERR06G11430, LPERR04G22390, LPERR03G12050, LPERR02G27750, LPERR03G33880, LPERR05G03210, LPERR03G04780, LPERR07G00250, LPERR10G10060, LPERR03G09330,
LPERR03G29030, LPERR01G28850, LPERR01G16080, LPERR06G20230, LPERR02G20460, LPERR06G19080, LPERR04G25280, LPERR02G15220, LPERR03G00550, LPERR02G12340, LPERR01G28390, LPERR08G16490, LPERR05G06320, LPERR01G30180, LPERR02G00210, LPERR06G06570, LPERR02G26120, LPERR12G04220, LPERR01G20680, LPERR04G05520, LPERR03G35020, LPERR10G06790, LPERR02G14500, LPERR08G06960, LPERR01G37650,
LPERR05G20420, LPERR05G23210, LPERR03G29660, LPERR05G12560, LPERR09G13210, LPERR11G10560, LPERR12G00240, LPERR12G02930, LPERR05G00340, LPERR02G05540, LPERR05G08600, LPERR09G02700, LPERR03G29450, LPERR08G16050, LPERR02G03320, LPERR12G15500, LPERR01G04150, LPERR05G08150, EPlLPEG00000000225, LPERR08G15610, LPERR07G06410, LPERR01G28150, LPERR03G35780, LPERR04G12700, LPERR05G12070,
LPERR01G21430, LPERR08G16230, LPERR02G10830, LPERR09G13000, LPERR01G03530, LPERR05G00140, LPERR01G28410, LPERR04G07550, LPERR08G16280, LPERR03G16230, LPERR06G09560, LPERR05G10670, LPERR03G09680, LPERR04G09240, LPERR01G32190, LPERR08G11660, LPERR02G04540, LPERR10G10670, LPERR07G04280, LPERR04G15660, LPERR03G33430, LPERR12G00660, LPERR06G01640, LPERR03G03120, LPERR03G24940,
LPERR01G12230, LPERR06G21650, LPERR03G03370, LPERR04G02620, LPERR05G21290, LPERR04G24420, LPERR07G06730, LPERR04G23120, LPERR07G04890, LPERR11G10850, LPERR06G03920, LPERR09G12050, LPERR04G00510, LPERR07G16440, LPERR08G03940, LPERR02G05750, LPERR01G26790, LPERR01G00590, LPERR02G10610, LPERR06G09320, LPERR05G03790, LPERR05G03660, LPERR10G09240, LPERR02G28560, LPERR05G14760,
LPERR01G26710, LPERR01G26230, LPERR01G08510, LPERR06G21850, LPERR03G13570, LPERR01G24390, LPERR03G29770, LPERR08G10650, LPERR02G18940, LPERR06G03820, LPERR02G13700, LPERR10G07010, LPERR04G15150, LPERR03G11800, LPERR08G12130, LPERR03G05900, LPERR02G11890, LPERR02G25370, LPERR08G15250, LPERR08G08560, LPERR08G18850, LPERR01G20920, LPERR03G11420, LPERR05G13730, LPERR02G24730,
EPlLPEG00000001455, LPERR05G10120, LPERR02G05440, LPERR06G06550, LPERR12G10290, LPERR04G07560, LPERR09G06950, LPERR01G21790, LPERR03G12530, EPlLPEG00000001805, LPERR11G08000, LPERR09G11560, LPERR06G17180, LPERR02G27630, LPERR01G26840, LPERR12G05110, LPERR06G17500, LPERR06G19120, LPERR01G28540, LPERR09G09130, LPERR06G01860, LPERR07G11630, LPERR07G03600, LPERR02G09790, LPERR09G16160,
LPERR10G02100, LPERR04G15870, LPERR08G17460, LPERR07G01640, LPERR11G06890, LPERR09G06330, LPERR02G02750, LPERR02G12120, LPERR12G13910, LPERR08G01410, LPERR03G26610, LPERR03G16560, LPERR09G09040, LPERR06G21000, LPERR08G05660, LPERR04G26220, LPERR08G06630, LPERR07G19710, LPERR07G14030, LPERR07G05530, LPERR01G38150, LPERR06G07960, LPERR03G07010, LPERR10G11430, LPERR05G02660,
LPERR03G21220, LPERR01G34800, LPERR01G05170, LPERR01G01560, LPERR12G09490, LPERR02G08800, LPERR08G08950, LPERR02G07790, LPERR02G21640, LPERR02G16810, LPERR02G24330, LPERR01G34320, LPERR04G10720, LPERR08G01910, LPERR01G25840, LPERR11G20240, LPERR04G23950, LPERR02G20400, LPERR01G04640, LPERR02G29050, LPERR03G03900, LPERR02G09420, LPERR06G15020, LPERR11G00460, LPERR01G27530,
LPERR01G06740, LPERR08G20250, LPERR03G30230, LPERR08G08640, LPERR03G04270, LPERR02G24840, LPERR02G23070, LPERR05G13020, LPERR02G22170, LPERR01G32170, LPERR03G06810, LPERR01G34300, LPERR04G11420, LPERR07G08190, LPERR09G13420, LPERR03G28890, LPERR06G13170, LPERR05G22310, LPERR06G19400, LPERR10G09220, LPERR04G17910, LPERR10G11560, LPERR06G21460, LPERR06G22630, LPERR03G10510,
LPERR01G35480, LPERR04G19280, LPERR02G20710, LPERR01G33450, LPERR05G01800, LPERR01G14040, LPERR01G27620, LPERR07G19660, LPERR11G16100, LPERR06G04700, LPERR04G23250, LPERR02G22040, LPERR01G28000, LPERR06G06880, LPERR03G14890, LPERR03G34340, LPERR02G23630, LPERR11G08810, LPERR11G02160, LPERR04G20250, LPERR10G15330, LPERR07G15590, LPERR09G06740, LPERR02G02170, LPERR05G14160,
LPERR12G03390, LPERR04G01990, LPERR12G01330, EPlLPEG00000001776, LPERR03G00530, LPERR03G32180, LPERR05G03610, LPERR01G04650, LPERR02G03190, LPERR08G18380, LPERR07G23560, LPERR09G07260, LPERR09G13870, LPERR03G10110, LPERR01G26210, LPERR02G22160, LPERR11G02910, LPERR09G11820, LPERR03G18320, LPERR01G00100, LPERR03G10450, LPERR05G07870, LPERR07G00840, LPERR02G01880, LPERR01G27950,
LPERR05G18970, LPERR06G00540, LPERR02G06990, LPERR05G02240, LPERR06G05540, LPERR03G05710, LPERR04G20910, LPERR08G14750, LPERR01G22780, LPERR08G04450, LPERR08G13690, LPERR04G16260, LPERR07G19070, LPERR08G20240, LPERR02G23330, LPERR11G02560, LPERR03G10680, LPERR06G01750, LPERR11G12400, LPERR07G14050, LPERR02G00140, LPERR02G31070, LPERR09G10770, LPERR06G02430, LPERR08G15100,
LPERR06G08470, LPERR09G08050, LPERR02G24450, LPERR01G27040, LPERR11G10050, LPERR12G01800, LPERR10G08300, LPERR02G17790, LPERR08G06500, LPERR12G11110, LPERR01G36400, MED10, LPERR02G17040, LPERR01G28440, LPERR03G28930, LPERR03G32970, LPERR03G35190, LPERR01G02940, LPERR06G22000, LPERR04G09930, LPERR07G08380, LPERR02G24520, LPERR07G03050, LPERR08G00250, LPERR10G00690,
LPERR02G18620, LPERR05G01670, LPERR08G18610, LPERR06G06060, LPERR02G30870, LPERR02G30550, LPERR05G07980, LPERR10G13460, LPERR01G40240, LPERR08G19250, LPERR04G13320, LPERR07G22800, LPERR12G11780, LPERR01G17810, LPERR04G16230, LPERR06G04760, LPERR05G19020, LPERR04G21700, LPERR02G02040, LPERR10G15060, LPERR03G04680, LPERR05G21410, LPERR03G05910, LPERR01G19910, LPERR05G11140,
LPERR12G11180, LPERR02G28430, LPERR03G23460, LPERR07G22030, LPERR02G00710, LPERR05G04700, LPERR02G25560, LPERR03G29120, LPERR02G25910, LPERR01G19190, LPERR01G26490, LPERR03G25480, LPERR04G15720, LPERR04G18300, LPERR03G24230, LPERR01G07640, LPERR03G07430, LPERR02G29790, LPERR03G23740, LPERR03G11230, LPERR01G16830, LPERR06G20540, LPERR06G18680, LPERR01G07680, LPERR11G15090,
LPERR11G13570, LPERR09G11390, LPERR03G13640, LPERR02G26950, LPERR07G02070, LPERR08G13700, LPERR01G30040, LPERR01G22370, LPERR06G06870, LPERR12G02090, LPERR02G22520, LPERR08G14640, LPERR06G14620, LPERR07G18490, LPERR02G05680, LPERR02G24760, LPERR12G13120, LPERR03G24630, LPERR05G06730, LPERR12G16150, LPERR03G05700, LPERR06G05080, LPERR03G14190, LPERR01G30030, LPERR09G14000,
LPERR03G07270, LPERR08G07690, LPERR01G16860, LPERR08G12630, LPERR01G26400, LPERR01G24080, EPlLPEG00000000964, LPERR08G18260, LPERR04G17680, LPERR10G11550, LPERR10G10200, LPERR02G31040, LPERR03G34480, LPERR04G02970, LPERR12G04140, LPERR03G09550, LPERR01G19820, LPERR01G02490, LPERR01G28110, LPERR06G17190, LPERR05G21300, LPERR05G22500, LPERR01G03720, LPERR03G25860, LPERR01G26170,
LPERR03G15080, LPERR03G22720, LPERR10G06010, LPERR05G01890, LPERR02G08530, LPERR01G23760, LPERR01G06720, LPERR09G13080, LPERR02G00940, LPERR05G03970, LPERR04G09610, LPERR05G03220, LPERR03G18020, LPERR11G02190, LPERR01G05380, LPERR02G00970, LPERR01G03900, LPERR07G23570, LPERR02G11210, LPERR04G06600, LPERR02G14360, LPERR01G07070, LPERR03G17400, LPERR01G33700, LPERR10G15100,
LPERR02G25660, LPERR07G18860, LPERR10G15380, LPERR06G19390, LPERR01G36360, LPERR09G06050, LPERR09G03150, LPERR04G17580, LPERR11G12510, LPERR05G02830, LPERR08G20740, LPERR08G01470, LPERR02G19200, LPERR01G02620, LPERR02G27740, LPERR05G20660, LPERR04G17880, LPERR12G00260, LPERR12G14650, LPERR12G03810, LPERR03G07590, LPERR05G15160, LPERR11G08490, LPERR05G03780, LPERR12G03010,
LPERR07G24110, LPERR04G07160, LPERR09G00850, LPERR03G33380, LPERR08G12920, LPERR03G06940, LPERR08G16090, LPERR03G11850, LPERR02G17170, LPERR12G11080, LPERR01G36760, LPERR08G13680, LPERR07G21950, LPERR03G30220, LPERR12G14940, LPERR12G01370, LPERR03G04460, LPERR03G12510, LPERR03G06710, LPERR12G02540, LPERR02G08050, LPERR06G20680, LPERR01G07340, LPERR01G31520, LPERR01G34130,
LPERR05G09060, LPERR02G05190, LPERR04G25230, LPERR03G32870, LPERR06G22860, LPERR03G28390, LPERR03G23720, LPERR02G26770, LPERR01G33900, LPERR02G27200, LPERR01G08600, LPERR06G03770, LPERR09G08570, LPERR03G33300, LPERR01G15070, LPERR08G02590, LPERR03G28780, LPERR01G09110, LPERR08G14540, LPERR03G28200, LPERR04G25190, LPERR01G35630, LPERR03G32370, LPERR05G16160, LPERR03G03360,
LPERR05G15120, LPERR01G35410, LPERR02G04320, EPlLPEG00000000233, LPERR02G03290, LPERR10G13600, LPERR03G28270, LPERR08G17500, LPERR12G03180, LPERR06G23290, LPERR06G03660, LPERR01G21470, LPERR06G02230, LPERR09G03090, LPERR08G07100, LPERR10G11230, LPERR03G07420, LPERR05G17980, LPERR06G12710, LPERR02G24180, LPERR08G19200, LPERR09G08780, LPERR01G05220, LPERR11G14190, LPERR02G28280,
LPERR02G30480, LPERR09G15100, LPERR04G25000, LPERR01G13910, LPERR04G12580, LPERR11G14810, LPERR02G25940, LPERR03G21150, LPERR02G01350, LPERR11G03110, LPERR03G09560, LPERR02G23500, LPERR08G07830, LPERR01G29020, LPERR06G19570, LPERR03G02410, LPERR03G03720, LPERR09G00950, LPERR06G11100, LPERR04G00700, LPERR08G14620, LPERR01G17030, LPERR07G19130, LPERR07G06640, LPERR01G21770,
LPERR01G33420, LPERR01G09720, LPERR02G08260, LPERR08G15230, LPERR03G10570, LPERR04G08320, LPERR05G22210, LPERR01G29630, LPERR04G04960, LPERR10G15470, LPERR12G04990, LPERR01G07240, LPERR11G03950, LPERR06G07410, LPERR05G15140, LPERR01G21720, LPERR11G05320, LPERR03G10150, LPERR02G03420, LPERR02G24170, LPERR01G22470, LPERR12G00200, LPERR09G11990, LPERR09G06420, LPERR08G20390,
LPERR03G03250, LPERR07G02760, LPERR03G10300, LPERR03G34540, LPERR02G23290, LPERR08G05980, LPERR07G20470, LPERR02G19120, LPERR07G15580, LPERR01G07940, LPERR01G36710, LPERR03G30950, LPERR01G06170, LPERR11G01360, LPERR01G02010, LPERR01G32780, LPERR01G16420, LPERR02G11160, LPERR07G05070, LPERR03G29340, LPERR04G11200, LPERR03G02930, LPERR03G13510, LPERR02G16440, LPERR11G13390,
LPERR02G06900, LPERR07G16730, LPERR01G31230, LPERR08G07780, LPERR08G01480, LPERR02G09100, LPERR06G15950, LPERR10G03260, LPERR07G19270, LPERR03G01110, LPERR01G30920, LPERR09G08990, LPERR06G18240, LPERR05G22920, LPERR02G03000, LPERR05G07890, LPERR07G00900, LPERR04G16280, LPERR05G16950, LPERR01G22960, LPERR10G03630, LPERR01G18770, LPERR05G00230, LPERR03G31870, LPERR02G04210,
LPERR01G10540, LPERR06G10380, LPERR09G00280, LPERR11G01070, LPERR07G10220, LPERR09G13810, LPERR06G03600, LPERR09G16490, LPERR01G39880, LPERR04G12510, LPERR10G13950, LPERR03G06690, LPERR02G31060, LPERR05G08520, LPERR05G05110, LPERR04G14900, LPERR02G13670, LPERR03G23670, LPERR02G13070, LPERR09G10980, LPERR11G01950, LPERR08G06510, LPERR06G20740, LPERR01G39250, LPERR02G17120,
LPERR01G33340, LPERR02G25960, LPERR06G16710, LPERR02G14250, LPERR04G08340, LPERR02G29960, LPERR02G22080, LPERR07G11740, LPERR03G31310, LPERR02G19710, LPERR04G20850, LPERR05G14630, LPERR01G23540, LPERR05G20480, LPERR03G16120, LPERR03G32930, LPERR03G02560, LPERR02G19090, LPERR10G14890, LPERR03G13380, LPERR04G22250, LPERR02G14240, LPERR03G27730, LPERR10G07020, LPERR04G00050,
LPERR02G14100, LPERR03G02330, LPERR06G01070, LPERR07G06580, LPERR01G35920, LPERR06G22890, LPERR03G24020, LPERR07G22620, LPERR11G02640, LPERR03G19170, LPERR01G03800, LPERR08G13350, LPERR02G15930, LPERR04G18390, LPERR01G27180, LPERR08G10310, LPERR08G04970, LPERR04G20620, LPERR02G27830, LPERR12G17080, EPlLPEG00000000446, LPERR03G31980, LPERR01G36010, LPERR01G25310, LPERR02G21950,
LPERR02G05150, LPERR09G13040, LPERR05G14810, LPERR02G25320, LPERR10G14280, LPERR02G05570, LPERR02G05140, LPERR02G05290, LPERR02G09150, LPERR02G14220, LPERR01G33930, LPERR01G08310, LPERR02G21490, LPERR04G19230, LPERR01G32590, LPERR04G14360, LPERR01G05810, LPERR02G29020, LPERR10G08270, LPERR08G17310, LPERR08G19620, LPERR05G14430, LPERR09G10640, LPERR03G03100, LPERR08G01510,
LPERR01G08180, LPERR06G05170, LPERR02G30230, LPERR06G21130, LPERR12G14850, LPERR10G07180, LPERR03G28840, LPERR12G16010, LPERR02G10470, LPERR02G29290, LPERR02G11610, LPERR07G19670, EPlLPEG00000000969, LPERR02G10070, LPERR03G31260, LPERR03G06620, LPERR02G25380, LPERR01G28490, LPERR09G12150, LPERR12G01760, LPERR04G09330, LPERR07G11340, LPERR01G22750, LPERR08G15820, LPERR01G32710,
LPERR05G17620, LPERR01G26030, LPERR06G19590, LPERR09G07630, LPERR03G16870, LPERR09G01520, LPERR06G21630, LPERR02G19880, LPERR03G33290, LPERR04G23620, LPERR03G10800, LPERR07G01590, LPERR03G10960, LPERR12G08840, LPERR08G18360, LPERR09G08010, LPERR05G10510, LPERR08G16640, LPERR01G05690, LPERR07G07040, LPERR04G12440, LPERR09G08260, LPERR06G13690, LPERR09G00610, LPERR01G34110,
LPERR07G15570, LPERR11G00680, LPERR08G04080, LPERR04G25570, LPERR04G24680, LPERR01G21610, LPERR03G25300, LPERR06G21410, LPERR08G04940, LPERR12G04800, LPERR11G12340, LPERR09G05750, LPERR01G03350, LPERR08G15140, LPERR08G13290, LPERR03G25760, LPERR09G02380, LPERR07G17860, LPERR05G06300, LPERR07G20100, LPERR09G07890, LPERR05G16460, LPERR10G15350, LPERR01G01860, NBP35,
LPERR03G31460, LPERR01G15730, LPERR02G16420, LPERR04G15180, LPERR04G21230, LPERR12G08030, LPERR12G15940, LPERR12G16740, LPERR01G00220, LPERR05G00170, LPERR07G10990, LPERR08G04090, LPERR05G21050, LPERR12G15080, LPERR08G15690, LPERR02G16470, LPERR03G03860, LPERR01G36380, LPERR04G25320, LPERR08G18560, LPERR01G02300, LPERR04G20090, LPERR02G09580, LPERR02G20200, LPERR03G07650,
LPERR02G03220, LPERR05G11440, LPERR12G03790, LPERR05G22280, LPERR06G11460, LPERR12G15370, LPERR02G05530, LPERR02G24950, LPERR01G37600, LPERR01G17310, LPERR05G21640, LPERR04G06590, LPERR07G13620, LPERR06G01440, LPERR11G17570, LPERR02G01500, LPERR01G04450, LPERR05G05710, EPlLPEG00000001041, LPERR06G13130, LPERR07G00510, LPERR07G18730, LPERR07G12260, LPERR03G30150, LPERR03G02140,
LPERR02G11920, LPERR08G18370, LPERR06G13040, LPERR02G26630, LPERR02G18470, LPERR01G35210, LPERR03G11880, LPERR06G07440, LPERR11G19930, LPERR08G17940, LPERR05G22800, LPERR02G27450, LPERR07G16110, LPERR05G07120, LPERR04G16860, LPERR04G18840, LPERR06G11080, LPERR02G20060, LPERR02G28080, LPERR04G18040, LPERR05G10260, LPERR07G15940, LPERR02G19980, LPERR12G06380, LPERR02G08750,
LPERR02G27800, LPERR03G35580, LPERR01G38200, LPERR01G17110, LPERR04G17780, LPERR12G02750, LPERR02G27360, LPERR02G08200, LPERR10G14840, LPERR04G17200, LPERR02G04520, LPERR05G04510, LPERR01G24350, LPERR04G11040, LPERR04G24000, LPERR07G11680, LPERR04G26210, LPERR03G19750, LPERR09G15480, LPERR03G08050, LPERR02G17770, LPERR01G03360, LPERR06G06600, LPERR04G20680, LPERR01G19080,
LPERR05G21620, LPERR07G16320, LPERR09G09420, LPERR06G02460, EPlLPEG00000001052, LPERR01G03380, LPERR05G21480, LPERR12G00290, LPERR11G17380, LPERR11G00760, LPERR03G06020, LPERR06G01770, LPERR10G13510, LPERR03G01590, LPERR03G12310, LPERR05G01870, LPERR03G27910, LPERR07G22850, LPERR02G23350, LPERR10G15360, LPERR06G10480, LPERR02G00570, LPERR03G23080, LPERR02G24740, LPERR01G27350,
LPERR06G17530, LPERR11G08750, LPERR04G00780, LPERR12G15210, LPERR04G21520, LPERR05G19390, LPERR01G04190, LPERR02G02200, LPERR01G21990, LPERR03G12210, LPERR07G09210, LPERR02G16700, LPERR05G09390, LPERR01G17050, LPERR01G09970, LPERR01G14790, LPERR01G37250, LPERR10G05050, LPERR08G03580, LPERR09G07970, LPERR01G17020, LPERR01G08020, LPERR04G24900, LPERR04G11670, LPERR07G10480,
LPERR06G18230, LPERR02G30560, LPERR02G27300, LPERR01G24470, LPERR01G37580, LPERR05G03090, LPERR07G18470, LPERR02G31590, LPERR04G23840, LPERR07G03770, LPERR01G21320, LPERR02G22500, LPERR04G07270, LPERR05G13070, LPERR04G19500, LPERR03G27670, LPERR09G15220, LPERR08G18910, LPERR01G37520, LPERR04G12660, LPERR06G23680, LPERR11G05170, LPERR08G11570, LPERR07G09190, LPERR04G06890,
LPERR01G08070, LPERR08G16480, LPERR12G07750, LPERR05G19340, LPERR08G03740, LPERR04G24660, LPERR03G06910, LPERR03G29430, LPERR12G07610, LPERR04G12140, LPERR08G04590, LPERR01G04490, LPERR02G26480, LPERR03G33230, LPERR03G19390, LPERR03G12570, LPERR01G20240, LPERR10G11250, LPERR02G29300, LPERR04G05460, LPERR01G25640, LPERR08G01170, LPERR01G16960, LPERR02G06390, LPERR03G33740,
LPERR03G03690, LPERR02G06110, LPERR04G18080, LPERR03G23420, LPERR02G26260, LPERR02G06580, LPERR10G15710, LPERR06G00510, LPERR06G18660, LPERR04G08630, LPERR03G28230, LPERR05G20050, LPERR12G01400, LPERR01G36130, LPERR02G31670, LPERR01G29830, LPERR06G06950, LPERR02G08140, LPERR05G06540, LPERR05G02030, LPERR07G22660, LPERR03G23210, LPERR02G20070, LPERR09G09110, LPERR08G17250,
LPERR03G34980, LPERR08G15030, LPERR05G12230, LPERR08G14010, LPERR08G07530, LPERR01G12180, LPERR10G15290, LPERR09G03480, LPERR07G16140, LPERR01G30890, LPERR04G05750, LPERR05G00960, LPERR11G20000, LPERR02G11600, LPERR03G32640, LPERR01G36520, LPERR06G08000, LPERR09G15060, LPERR07G04590, LPERR03G07710, LPERR04G07370, LPERR02G29970, LPERR01G20060, LPERR10G02890, LPERR04G16740,
LPERR04G26200, LPERR03G09650, LPERR06G13450, LPERR02G10720, LPERR06G22160, LPERR11G07790, LPERR06G09040, LPERR01G36280, PSD2, LPERR02G17110, LPERR01G07090, LPERR06G12840, LPERR03G29730, LPERR06G22740, LPERR09G02720, LPERR11G18680, LPERR03G13920, LPERR09G07220, LPERR01G25870, LPERR11G05310, LPERR03G19090, LPERR01G29710, LPERR06G04270, LPERR01G26070, LPERR10G14420,
LPERR06G02480, LPERR08G03010, LPERR06G22520, LPERR03G04910, LPERR01G34950, LPERR05G03170, LPERR01G03390, LPERR01G29030, LPERR02G18580, LPERR01G38300, LPERR03G22850, LPERR02G21800, LPERR12G12890, LPERR06G04100, LPERR09G10130, LPERR03G01140, LPERR04G12530, LPERR06G01530, LPERR01G15940, LPERR05G23610, LPERR06G21640, LPERR05G14980, LPERR01G39770, LPERR08G16990, LPERR02G16430,
LPERR05G10000, LPERR06G22670, LPERR07G05010, LPERR01G35970, LPERR01G31540, LPERR03G08830, LPERR03G02590, LPERR04G22650, LPERR03G19890, LPERR10G06830, LPERR04G19310, LPERR09G06210, LPERR01G16320, LPERR05G19180, LPERR03G05720, LPERR03G22860, LPERR07G07290, LPERR11G10810, LPERR02G19390, LPERR02G17830, LPERR01G08440, LPERR04G15620, LPERR03G12870, LPERR06G17330, LPERR08G05700,
LPERR10G07380, LPERR08G12720, LPERR01G06300, LPERR06G05040, LPERR03G06390, LPERR09G08980, LPERR12G01870, LPERR06G22260, LPERR10G11260, LPERR10G14690, LPERR02G16610, LPERR06G19490, LPERR08G10880, LPERR02G18200, LPERR05G12340, LPERR03G27410, LPERR11G13630, LPERR04G20660, LPERR03G27750, LPERR03G02950, LPERR02G18930, LPERR07G16520, LPERR05G12150, LPERR09G15360, LPERR09G03390,
LPERR02G19820, LPERR03G02210, LPERR02G21370, LPERR03G32050, LPERR01G18650, LPERR01G03930, LPERR02G14900, LPERR10G06540, LPERR01G29310, LPERR03G09660, LPERR06G10280, LPERR10G14580, LPERR04G07180, LPERR05G23180, EPlLPEG00000000557, LPERR03G13030, LPERR08G05040, LPERR03G05160, LPERR06G04110, LPERR11G18560, LPERR01G13600, LPERR03G10620, LPERR07G15060, LPERR01G37570, LPERR08G18180,
LPERR05G21690, LPERR07G09180, LPERR02G18390, LPERR07G05990, LPERR09G08950, LPERR08G01750, LPERR01G09160, LPERR02G27690, GATA, LPERR05G12720, LPERR08G14520, LPERR03G13310, LPERR01G31840, LPERR05G20830, LPERR02G31510, LPERR04G24500, LPERR11G02990, LPERR01G22810, LPERR03G29330, LPERR05G20580, LPERR04G03870, LPERR01G26970, LPERR01G29700, LPERR03G09250, LPERR04G19710,
LPERR01G18550, LPERR03G14240, LPERR01G25680, LPERR01G38240, LPERR02G16190, LPERR04G18870, LPERR01G30170, LPERR08G20340, LPERR08G19260, LPERR10G05660, EPlLPEG00000001595, LPERR03G10390, LPERR10G04690, LPERR03G23690, LPERR09G10370, EPlLPEG00000001107, LPERR11G18580, LPERR02G11650, LPERR02G30630, LPERR07G04570, LPERR01G23870, LPERR03G06440, LPERR11G10530, LPERR05G18450, LPERR12G01540,
LPERR01G32990, LPERR03G29090, LPERR04G17250, LPERR06G16490, LPERR04G12690, LPERR07G04790, LPERR03G23270, LPERR12G05200, LPERR02G27210, LPERR03G25790, LPERR04G14570, LPERR08G19910, LPERR04G08110, LPERR05G18590, LPERR09G01020, LPERR01G37620, LPERR01G31130, LPERR02G30880, LPERR01G07280, LPERR02G17130, LPERR01G10180, LPERR05G21120, LPERR03G34510, LPERR10G11090, LPERR05G12430,
LPERR03G14220, LPERR04G22790, LPERR07G03660, LPERR03G12270, LPERR02G22030, LPERR07G21270, LPERR06G02060, LPERR11G03710, LPERR11G12950, LPERR03G27810, LPERR01G06680, LPERR09G02620, LPERR01G35500, LPERR05G15820, LPERR01G36690, LPERR07G07980, LPERR01G36770, LPERR03G12430, LPERR07G09480, LPERR01G32220, LPERR01G33490, EPlLPEG00000001616, LPERR07G13480, LPERR02G28110, LPERR06G12750,
LPERR06G06240, LPERR03G29230, LPERR06G13330, LPERR02G04130, LPERR11G08170, LPERR10G08390, LPERR10G13490, LPERR06G11420, LPERR10G08380, LPERR03G28620, LPERR02G18320, LPERR08G08430, LPERR05G00440, LPERR06G19530, LPERR06G01740, LPERR02G28120, LPERR11G03560, LPERR03G12660, LPERR04G22660, LPERR02G00130, LPERR07G19780, LPERR03G02170, LPERR01G36610, LPERR07G21970, LPERR03G31890,
LPERR04G16680, LPERR04G19160, LPERR04G03380, LPERR07G19580, LPERR03G21160, LPERR03G33800, LPERR03G33710, LPERR03G21510, LPERR07G09430, LPERR10G07150, LPERR05G01400, LPERR04G05120, LPERR02G23440, LPERR01G02830, LPERR07G20590, LPERR03G07690, LPERR07G13430, LPERR03G28500, EPlLPEG00000001829, LPERR10G14870, LPERR01G31110, LPERR03G26630, LPERR03G13900, LPERR01G11600, LPERR07G21990,
LPERR02G27040, LPERR01G04010, LPERR10G11020, LPERR08G03130, LPERR08G06480, LPERR02G00100, LPERR09G11730, LPERR04G26390, LPERR12G10800, LPERR03G34750, LPERR01G22040, LPERR12G13640, LPERR04G22850, LPERR02G06590, LPERR12G02270, LPERR03G34020, LPERR01G09490, LPERR05G20260, LPERR01G23080, LPERR06G20960, LPERR03G12520, LPERR09G00720, LPERR03G10760, LPERR05G01750, LPERR08G11720,
LPERR02G19740, LPERR06G02130, LPERR06G16410, LPERR04G23850, LPERR01G23110, LPERR02G28150, LPERR08G17100, EPlLPEG00000001711, LPERR04G25880, LPERR05G03450, LPERR03G07080, LPERR11G05130, LPERR04G13170, LPERR04G25270, LPERR03G33530, LPERR03G02490, LPERR06G22810, LPERR08G17470, LPERR01G28570, LPERR05G20190, LPERR07G00220, LPERR06G19310, LPERR05G07840, LPERR04G20520, LPERR01G16340
